Lipid A biosynthesis in Candidatus Pristimantibacillus lignocellulolyticus

Genome GCA_023639215.1 (Bacilli); 1 of 9 orthologous groups present.

- LpxD, UDP-3-O-[3-hydroxymyristoyl] glucosamine N-acyltransferase (COG1044; EC 2.3.1.191): NAG76_19630 (URN94009.1, 220 aa)
Not found in this genome: LpxA (COG1043), LpxC (COG0774), LpxB (COG0763), LpxK (COG1663), KdsA (COG2877), KdsB (COG1212), KdtA (COG1519), LpxP (COG1560)
